# Glycerolipid metabolism - Mycolicibacterium senegalense
KEGG pathway msen00561
Organism: Mycolicibacterium senegalense (Prokaryotes > Bacteria > Actinomycetota > Mycolicibacterium)
Genes are placed on KEGG's reference pathway by orthology. The organism may not use every step.
Class: Metabolism > Lipid metabolism

Reactions:
  sn-Glycerol 3-phosphate => 1-Acyl-sn-glycerol 3-phosphate. sn-Glycerol 3-phosphate + Acyl-CoA <=> 1-Acyl-sn-glycerol 3-phosphate + CoA (R00851, EC 2.3.1.15). Catalysed by glycerol-3-phosphate O-acyltransferase: K3U95_10035.
  1-Acyl-sn-glycerol 3-phosphate => Phosphatidate. Phosphatidate + CoA <=> 1-Acyl-sn-glycerol 3-phosphate + Acyl-CoA (R02241, EC 2.3.1.51). Catalysed by 1-acyl-sn-glycerol-3-phosphate acyltransferase: K3U95_15520.
  1,2-Diacyl-sn-glycerol => Triacylglycerol. Triacylglycerol + CoA <=> 1,2-Diacyl-sn-glycerol + Acyl-CoA (R02251, EC 2.3.1.20). Catalysed by wax synthase / diacylglycerol O-acyltransferase: K3U95_09630, K3U95_10025, K3U95_15770, K3U95_16870, K3U95_20300, K3U95_27155, K3U95_01285; diacylglycerol O-acyltransferase / trehalose O-mycolyltransferase / mycolyltransferase Ag85: K3U95_13780, K3U95_19685, K3U95_27550, K3U95_28245, K3U95_05105.
  1-Acylglycerol => Glycerol. 1-Acylglycerol + H2O <=> Glycerol + Fatty acid (R01351, EC 3.1.1.23). Catalysed by acylglycerol lipase: K3U95_00955.
  sn-Glycerol 3-phosphate => Glycerol. sn-Glycerol 3-phosphate + H2O <=> Glycerol + Orthophosphate (R00841, EC 3.1.3.21). Catalysed by glycerol-1-phosphatase: K3U95_14490.
  Glycerol => sn-Glycerol 3-phosphate. ATP + Glycerol <=> ADP + sn-Glycerol 3-phosphate (R00847, EC 2.7.1.30). Catalysed by glycerol kinase: glpK (K3U95_26570), K3U95_25460.
  1,2-Diacyl-sn-glycerol => Phosphatidate. ATP + 1,2-Diacyl-sn-glycerol <=> ADP + Phosphatidate (R02240, EC 2.7.1.107). Catalysed by diacylglycerol kinase (ATP): K3U95_16035.
  D-Glyceraldehyde <=> D-Glycerate. D-Glyceraldehyde + NAD+ + H2O <=> D-Glycerate + NADH + H+ (R01752, EC 1.2.1.3). Catalysed by aldehyde dehydrogenase (NAD+): K3U95_09405, K3U95_09455, K3U95_11000, K3U95_11480, K3U95_17805, K3U95_19065, K3U95_24715, K3U95_01350, K3U95_01425.
  D-Glycerate => 2-Phospho-D-glycerate. D-Glycerate + ATP <=> 2-Phospho-D-glycerate + ADP (R08572, EC 2.7.1.165). Catalysed by glycerate 2-kinase: K3U95_17855.
  Glycerol <=> D-Glyceraldehyde. Glycerol + NADP+ <=> D-Glyceraldehyde + NADPH + H+ (R01041, EC 1.1.1.2). Catalysed by alcohol dehydrogenase (NADP+): K3U95_18610.
